Pathway: Cationic antimicrobial peptide (CAMP) resistance - Brucella pinnipedialis B2/94
KEGG pathway bpp01503
Organism: Brucella pinnipedialis B2/94 (Prokaryotes > Bacteria > Alphaproteobacteria > Brucella)
Derived from the reference map by orthology, which does not show that the pathway is active here.
Class: Human Diseases > Drug resistance: antimicrobial

Interactions and regulation (reference wiring, genes placed by orthology):
BPI_I1136 [acrA] group (BPI_I1136 [acrA], BPI_I311 [acrA], BPI_I326 [acrA], BPI_II333 [acrA]) binds BPI_I1135 [acrB] group (BPI_I1135 [acrB], BPI_I312 [acrB], BPI_I327 [acrB], BPI_II332 [acrB]).
The complex of BPI_I1136 [acrA] group + BPI_I1135 [acrB] group binds BPI_I984 [tolC].
lpxA activates KDO2-lipid A.

Genes:
BPI_I2007: sulfatase [K03760; EC 2.7.8.43]
BPI_I955: N-acetylmuramoyl-L-alanine amidase, family 3 [K01448; EC 3.5.1.28]
BPI_I1445: serine protease Do, putative [K04771; EC 3.4.21.107]
BPI_I648: serine protease [K04771; EC 3.4.21.107]
BPI_I1136: RND family efflux transporter, MFP subunit [K03585]
BPI_I311: transporter, putative [K03585]
BPI_I326: efflux transporter, RND family, MFP subunit [K03585]
BPI_II333: acriflavin resistance protein A [K03585]
BPI_I1135: AcrB/AcrD/AcrF multidrug efflux protein [K18138]
BPI_I312: AcrB/AcrD/AcrF multidrug efflux protein [K18138]
BPI_I327: hydrophobe/amphiphile efflux-1 family protein [K18138]
BPI_II332: hydrophobe/amphiphile efflux-1 family protein [K18138]
BPI_I984: type I secretion outer membrane protein, TolC family [K12340]
lpxA (BPI_I1197): UDP-N-acetylglucosamine acyltransferase [K00677; EC 2.3.1.129]
BPI_II637: hypothetical protein [K14205; EC 2.3.2.3]
